UDP-N-acetyl-alpha-D-glucosamine biosynthesis in Liquorilactobacillus oeni DSM 19972

Class: Nucleotide-sugar biosynthesis. Proteins placed by automatic annotation (unreviewed entries).

Sub-pathway: UDP-N-acetyl-alpha-D-glucosamine from N-acetyl-alpha-D-glucosamine 1-phosphate
Step 1 of 1: UDP-N-acetylglucosamine diphosphorylase (EC 2.7.7.23); glucosamine-1-phosphate N-acetyltransferase (EC 2.3.1.157). Genes: glmU (FD46_GL000200, A0A0R1MEL9)
  N-acetyl-alpha-D-glucosamine 1-phosphate + UTP + H(+) = UDP-N-acetyl-alpha-D-glucosamine + diphosphate [RHEA:13509]
  alpha-D-glucosamine 1-phosphate + acetyl-CoA = N-acetyl-alpha-D-glucosamine 1-phosphate + CoA + H(+) [RHEA:13725]
